Organism: Oryza sativa Japonica Group
Source: PlantRegMap
Method: promoter motif matches that lie in conserved elements or pass the FunTFBS conservation filter

Targets with a functional binding site (FunTFBS) (7):
LOC_Os02g24370, LOC_Os07g09970, LOC_Os04g36859, LOC_Os06g05000, LOC_Os10g41160, LOC_Os04g58960, LOC_Os08g04540

Targets with a motif in a conserved element (66):
LOC_Os12g30000, LOC_Os02g41630, LOC_Os04g32760, LOC_Os01g01484, LOC_Os01g04290, LOC_Os10g32820, LOC_Os02g19350, LOC_Os02g45130, LOC_Os07g43770, LOC_Os05g03480, LOC_Os09g29460, LOC_Os07g18540, LOC_Os04g55720, LOC_Os07g42200, LOC_Os10g27280, LOC_Os01g15720, LOC_Os05g34200, LOC_Os01g62390, LOC_Os09g25150, LOC_Os01g51290, LOC_Os10g41040, LOC_Os02g21700, LOC_Os08g43160, LOC_Os03g18300, LOC_Os02g17230,
LOC_Os02g36285, LOC_Os12g15140, LOC_Os01g57730, LOC_Os07g19594, LOC_Os04g54870, LOC_Os11g47438, LOC_Os06g12410, LOC_Os06g31070, LOC_Os08g39440, LOC_Os02g57110, LOC_Os01g51540, LOC_Os02g08050, LOC_Os10g20610, LOC_Os03g42810, LOC_Os07g40700, LOC_Os01g58870, LOC_Os07g39620, LOC_Os02g56670, LOC_Os03g25340, LOC_Os06g23950, LOC_Os05g28720, LOC_Os03g28030, LOC_Os04g46000, LOC_Os01g72090, LOC_Os03g15360,
LOC_Os03g12110, LOC_Os08g39580, LOC_Os02g09630, LOC_Os06g28000, LOC_Os07g47530, LOC_Os02g19370, LOC_Os01g14880, LOC_Os07g44090, LOC_Os02g56590, LOC_Os01g16450, LOC_Os03g02650, LOC_Os02g56480, LOC_Os08g42360, LOC_Os12g32320, LOC_Os06g07840, LOC_Os12g34640

Regulon: LOC_Os12g33070 targets
Family: MYB
